Arginine biosynthesis in Eggerthella lenta DSM 2243

Genome GCF_000024265.1 (Actinomycetota); 11 of 12 orthologous groups present.

- ArgA, N-acetylglutamate synthase (COG1246; EC 2.3.1.1): ELEN_RS14420 (WP_009609080.1, 142 aa)
  L-glutamate + acetyl-CoA = N-acetyl-L-glutamate + CoA + H(+)
- ArgJ, Glutamate N-acetyltransferase (ornithine transacetylase) (COG1364; EC 2.3.1.1;EC 2.3.1.35): ELEN_RS00185 (WP_012809463.1, 408 aa), ELEN_RS11760 (WP_015761110.1, 425 aa)
  L-glutamate + acetyl-CoA = N-acetyl-L-glutamate + CoA + H(+); N(2)-acetyl-L-ornithine + L-glutamate = N-acetyl-L-glutamate + L-ornithine
- ArgB, N-acetylglutamate kinase (COG0548; EC 2.7.2.8): ELEN_RS11755 (WP_009305043.1, 328 aa)
  N-acetyl-L-glutamate + ATP = N-acetyl-L-glutamyl 5-phosphate + ADP
- ArgC, N-acetyl-gamma-glutamylphosphate reductase (COG0002; EC 1.2.1.38): ELEN_RS11765 (WP_015761111.1, 354 aa)
  N-acetyl-L-glutamate 5-semialdehyde + phosphate + NADP(+) = N-acetyl-L-glutamyl 5-phosphate + NADPH + H(+)
- ArgD, Acetylornithine aminotransferase (COG4992; EC 2.6.1.11;EC 2.6.1.17): ELEN_RS11750 (WP_015761109.1, 423 aa)
  N(2)-acetyl-L-ornithine + 2-oxoglutarate = N-acetyl-L-glutamate 5-semialdehyde + L-glutamate; N-succinyl-(2S,6S)-2,6-diaminopimelate + 2-oxoglutarate = (S)-2-succinylamino-6-oxoheptanedioate + L-glutamate
- ArgE, Acetylornithine deacetylase (COG0624; EC 3.5.1.16): ELEN_RS00720 (WP_015759832.1, 473 aa)
  N(2)-acetyl-L-ornithine + H2O = L-ornithine + acetate
- CarA, Carbamoylphosphate synthase small subunit (COG0505; EC 6.3.5.5): ELEN_RS08360 (WP_015760705.1, 504 aa)
  hydrogencarbonate + L-glutamine + 2 ATP + H2O = carbamoyl phosphate + L-glutamate + 2 ADP + phosphate + 2 H(+)
- CarB, Carbamoylphosphate synthase large subunit (COG0458; EC 6.3.5.5): ELEN_RS08355 (WP_015760704.1, 1078 aa)
  hydrogencarbonate + L-glutamine + 2 ATP + H2O = carbamoyl phosphate + L-glutamate + 2 ADP + phosphate + 2 H(+)
- ArgF, Ornithine carbamoyltransferase (COG0078; EC 2.1.3.3): ELEN_RS02090 (WP_009306022.1, 354 aa), ELEN_RS03360 (WP_015760085.1, 341 aa), ELEN_RS03390 (WP_009306489.1, 346 aa), ELEN_RS09755 (WP_009304188.1, 331 aa), ELEN_RS11010 (WP_015760997.1, 347 aa), ELEN_RS13565 (WP_015761369.1, 338 aa)
  carbamoyl phosphate + L-ornithine = L-citrulline + phosphate + H(+)
- ArgG, Argininosuccinate synthase (COG0137; EC 6.3.4.5): ELEN_RS11740 (WP_009608767.1, 464 aa)
  L-citrulline + L-aspartate + ATP = 2-(N(omega)-L-arginino)succinate + AMP + diphosphate + H(+)
- ArgH, Argininosuccinate lyase (COG0165; EC 4.3.2.1): ELEN_RS11735 (WP_015761108.1, 464 aa)
  2-(N(omega)-L-arginino)succinate = fumarate + L-arginine
Not found in this genome: ArgD (COG0160)
